Organism: candidate division MSBL1 archaeon SCGC-AAA259I09. Proteins placed by automatic annotation (unreviewed entries).

Other members. Genes: glyA (AKJ37_02070, A0A133UUL2), glyA (AKJ37_02190, A0A133UUP9)

Pathway: glycine biosynthesis (amino-acid biosynthesis) in candidate division MSBL1 archaeon SCGC-AAA259I09.
